Pathway: Biosynthesis of enediyne antibiotics - Paraburkholderia megapolitana
KEGG pathway pmeg01059
Organism: Paraburkholderia megapolitana (Prokaryotes > Bacteria > Betaproteobacteria > Paraburkholderia)
Genes are placed on KEGG's reference pathway by orthology. The organism may not use every step.
Class: Metabolism > Metabolism of terpenoids and polyketides

Enediyne natural products are potent antitumor antibiotics produced by a variety of Actinomycetes. Enediyne has a unique structure consisting of three building blocks: aromatic, sugar and enediyne core. The enediyne core contains two acetylenic groups conjugated to a double bond in a 9- or 10-membered ring, and it is synthesized by an iterative type I polyketide synthase and other tailoring proteins. The 10-membered enediyne such as calicheamicin also contains an allylic trisulfide group, which acts as a trigger for diradical formation. This diagram shows the biosynthesis of C-1027, maduropeptin, neocarzinostatin, kedarcidin and calicheamicin. Some aromatic moieties are synthesized via iterative type I polyketide synthases, and others are derived from chorismate and aromatic amino acids such as tyrosine and azatyrosine. Finally, the aromatic and sugar building blocks are attached to the enediyne core by acyltransferases, condensation enzymes and glucosyltransferases.

## Reactions
* (S)-beta-Tyrosyl-[pcp] => (S)-3-Chloro-beta-tyrosyl-[pcp]. (S)-beta-Tyrosyl-[pcp] + FADH2 + Cl- + Oxygen + H+ <=> (S)-3-Chloro-beta-tyrosyl-[pcp] + FAD + 2 H2O (R11368, EC 1.14.19.-). Catalysed by flavin reductase: FNZ07_21825.
* (R)-2-Aza-beta-tyrosyl-[pcp] => (R)-2-Aza-3-chloro-beta-tyrosyl-[pcp]. (R)-2-Aza-beta-tyrosyl-[pcp] + FADH2 + Cl- + Oxygen + H+ <=> (R)-2-Aza-3-chloro-beta-tyrosyl-[pcp] + FAD + 2 H2O (R11393, EC 1.14.19.-). Catalysed by flavin reductase: FNZ07_21825.

## Compounds on the reference map, across all species
L-Tyrosine; Malonyl-CoA; Chorismate; D-Mannose 1-phosphate; 6-Methylsalicylate; C-1027 Chromophore; Aromatized C-1027 chromophore; dTDP-4-dimethylamino-4,6-dideoxy-5-C-methyl-D-allose; 3,4-Dihydro-7-methoxy-2-methylene-3-oxo-2H-1,4-benzoxazine-5-carbonyl-CoA; (S)-3-Chloro-4,5-dihydroxy-beta-phenylalanyl-[pcp]; 3,4-Dihydro-7-methoxy-2-methylene-3-oxo-2H-1,4-benzoxazine-5-carboxylic acid; Calicheamicin gamma(1)I; Neocarzinostatin chromophore; 2-Amino-2-deoxyisochorismate; 3-(1-Carboxyvinyloxy)anthranilate; (S)-3-Chloro-beta-tyrosyl-[pcp]; 2-Hydroxy-7-methoxy-5-methyl-1-naphthoate; 2-Hydroxy-7-methoxy-5-methyl-1-naphthoyl-CoA; 2-Hydroxy-5-methyl-1-naphthoate; 2,7-Dihydroxy-5-methyl-1-naphthoate; Maduropeptin chromophore; Kedarcidin chromophore; 3,4-Dihydro-2-methylene-3-oxo-2H-1,4-benzoxazine-5-carboxylate; 3,4-Dihydro-7-hydroxy-2-methylene-3-oxo-2H-1,4-benzoxazine-5-carboxylate; (S)-beta-Tyrosine; (S)-beta-Tyrosyl-[pcp]; 3-(4-Hydroxyphenyl)-3-oxopropanoyl-[pcp]; 6-Methylsalicylyl-CoA; 3,6-Dimethylsalicylyl-CoA; NDP-D-mannose; NDP-4-oxo-6-deoxy-D-mannose; NDP-2,6-dideoxy-D-glycero-hex-2-enos-4-ulose; NDP-2-amino-4-oxo-2,6-dideoxy-D-galactose; NDP-2-amino-2,6-dideoxy-D-galactose; NDP-2-methylamino-2,6-dideoxy-D-galactose; 3,6,8-Trihydroxy-2-naphthoate; 3,6,7,8-Tetrahydroxy-2-naphthoate; 3-Hydroxy-6,7,8-trimethoxy-2-naphthoate; 3-Hydroxy-7,8-dimethoxy-6-isopropoxy-2-naphthoate; 3-Hydroxy-7,8-dimethoxy-6-isopropoxy-2-naphthoyl-CoA; Azatyrosine; (R)-2-Aza-beta-tyrosine; (R)-2-Aza-beta-tyrosyl-[pcp]; (R)-2-Aza-3-chloro-beta-tyrosyl-[pcp]; Calicheamicinone; Calicheamicin T0; 4-Deoxy-4-thio-alpha-D-digitoxosyl-calicheamicin T0; Calicheamicin PsAg; Calicheamicin alpha1(I); Calicheamicin alpha3(I); Orsellinate-[acp]; 2-Methoxyorsellinate-[acp]; 5-Iodo-2-methoxyorsellinate-[acp]; 3-Hydroxy-5-iodo-2-methoxyorsellinate-[acp]; 5-Iodo-2,3-dimethoxyorsellinate-[acp]; dTDP-4-hydroxyamino-4,6-dideoxy-alpha-D-glucose; dTDP-4-deoxy-4-thio-alpha-D-digitoxose; dTDP-3-O-methyl-beta-L-rhamnose; dTDP-4-ethylamino-3-O-methyl-2,4-dideoxy-L-threo-pentopyranose; 3-Hydroxyhexadeca-4,6,8,10,12,14-hexaenoyl-[acp]; 1,3,5,7,9,11,13-Pentadecaheptaene; 3-(2-Chloro-3-hydroxy-4-methoxyphenyl)-3-hydroxypropanoyl-[pcp]; dTDP-madurosamine

## Related pathways
* Phenylalanine, tyrosine and tryptophan biosynthesis; Polyketide sugar unit biosynthesis; Pyruvate metabolism
